Organism: Petunia axillaris
Source: MapMan bin assignment (PLAZA 5.0)

Genes assigned to this bin (4):
Peaxi162Scf00259g00213, Peaxi162Scf00259g00025, Peaxi162Scf00259g00026, Peaxi162Scf00098g01532

MapMan bin: Protein translocation > endoplasmic reticulum > co-translational insertion system > accessory component TPR7
Identifier: 23.3.1.6
Parent bin: Protein translocation > endoplasmic reticulum > co-translational insertion system
